MapMan bin: Solute transport > carrier-mediated transport > APC superfamily > metal cation transporter (NRAMP)
Species: Spirodela polyrhiza
Database: MapMan bin assignment (MapMan store resource 545)
Identifier: 24.2.3.10
Parent bin: Solute transport > carrier-mediated transport > APC superfamily

Genes assigned to this bin (3):
- spipo2g0094400
- spipo13g0011900
- spipo8g0025200
